Xylene degradation - Staphylococcus sp. AntiMn-1
KEGG pathway stap00622
Organism: Staphylococcus sp. AntiMn-1 (Prokaryotes > Bacteria > Bacilli > Staphylococcus)
Projected from a reference pathway through KEGG orthologs, so not all of it need apply to this organism.
Only part of this genome's gene assignments is listed here.
Class: Metabolism > Xenobiotics biodegradation and metabolism

Reactions:
- 2-Hydroxy-2,4-pentadienoate => 4-Hydroxy-2-oxopentanoate. 2-Hydroxy-2,4-pentadienoate + H2O <=> 4-Hydroxy-2-oxopentanoate (R02601, EC 4.2.1.80). Catalysed by 2-keto-4-pentenoate hydratase: AOB58_1642.
- 4-Methylcatechol => 2-Hydroxy-5-methyl-cis,cis-muconic semialdehyde. 4-Methylcatechol + Oxygen <=> 2-Hydroxy-5-methyl-cis,cis-muconic semialdehyde (R05295, EC 1.13.11.2). Catalysed by catechol 2,3-dioxygenase: AOB58_2229.
- 2-Hydroxy-5-methyl-cis,cis-muconate <=> 2-Oxo-5-methyl-cis-muconate (R05389, EC 5.3.2.6). Catalysed by 4-oxalocrotonate tautomerase: AOB58_569.
- 2,3-Dihydroxytoluene => 2-Hydroxy-6-keto-2,4-heptadienoate. 2,3-Dihydroxytoluene + Oxygen <=> 2-Hydroxy-6-keto-2,4-heptadienoate (R04089, EC 1.13.11.2). Catalysed by catechol 2,3-dioxygenase: AOB58_2229.
